CTP biosynthesis via salvage pathway in Rosellinia necatrix

Class: Pyrimidine metabolism. Proteins placed by automatic annotation (unreviewed entries).

Sub-pathway: CTP from cytidine
Step 1 of 3: uridine/cytidine kinase (EC 2.7.1.48). Genes: SAMD00023353_0300120 (A0A1W2TD64)
  cytidine + ATP = CMP + ADP + H(+) [RHEA:24674]
  uridine + ATP = UMP + ADP + H(+) [RHEA:16825]
